Photosynthesis > photophosphorylation > chlororespiration > NADH dehydrogenase-like (NDH) complex > assembly and maintenance > Cpn60 chaperonin heterodimer
Oropetium thomaeum, MapMan bin assignment (PLAZA 5.0)

Identifier: 1.1.8.1.6.2
Parent bin: Photosynthesis > photophosphorylation > chlororespiration > NADH dehydrogenase-like (NDH) complex > assembly and maintenance
Child terms with annotated genes: Photosynthesis > photophosphorylation > chlororespiration > NADH dehydrogenase-like (NDH) complex > assembly and maintenance > Cpn60 chaperonin heterodimer > subunit alpha (3); Photosynthesis > photophosphorylation > chlororespiration > NADH dehydrogenase-like (NDH) complex > assembly and maintenance > Cpn60 chaperonin heterodimer > subunit beta (2)

Photosynthesis > photophosphorylation > chlororespiration > NADH dehydrogenase-like (NDH) complex > assembly and maintenance > Cpn60 chaperonin heterodimer > subunit alpha (3):
Ot_Chr2_g06377, Ot_Chr4_gn35080, Ot_Chr6_g24346

Photosynthesis > photophosphorylation > chlororespiration > NADH dehydrogenase-like (NDH) complex > assembly and maintenance > Cpn60 chaperonin heterodimer > subunit beta (2):
Ot_Chr10_g16920, Ot_Chr4_gn34868
